Histidine metabolism in unclassified Clostridiales 6 (metagenomic species pangenome msp_0425)
Subsystem of Gut microbiome atlas model msp_0425, a genome-scale metabolic model of unclassified Clostridiales 6 (metagenomic species pangenome msp_0425). It holds 12 reactions.
The model file names no subsystems; reactions are grouped by the subsystem or pathway that their identifiers have in BiGG, VMH, KEGG or MetaCyc, so a group may be only a fragment of its pathway.

reaction | equation | compartment | EC | gene rule | PMID
1-(5-Phospho-D-ribosyl)-ATP:pyrophosphate phosphoribosyl-transferase | ATP + PRPP → PPi + Phosphoribosyl-ATP | cytosol | 2.4.2.17 | - | -
Phosphoribosyl-ATP pyrophosphohydrolase | H2O + Phosphoribosyl-ATP → PPi + Phosphoribosyl-AMP | cytosol | 3.6.1.31 | - | -
1-(5-phospho-D-ribosyl)-AMP 1,6-hydrolase | H2O + Phosphoribosyl-AMP ⇌ phosphoribosylformiminoaicar-phosphate | cytosol | 3.5.4.19 | - | -
N-(5'-Phospho-D-ribosylformimino)-5-amino-1- | phosphoribosylformiminoaicar-phosphate ⇌ phosphoribulosylformimino-AICAR-phosphate | cytosol | 5.3.1.16 | - | -
Imidazole-glycerol-3-phosphate synthase | L-Glutamine + phosphoribulosylformimino-AICAR-phosphate → L-Glutamate + H+ + D-erythro-imidazol-glycerol-phosphate + AICAR | cytosol | 2.4.2.-, 4.1.3.-, 4.3.2.10 | - | -
5-Amino-2-oxopentanoate:2-oxoglutarate aminotransferase | 2-Oxoglutarate + L-histidinol-phosphate ⇌ L-Glutamate + imidazole acetol-phosphate | cytosol | 2.6.1.9 | - | -
D-erythro-1-(Imidazol-4-yl)glycerol 3-phosphate hydro-lyase | D-erythro-imidazol-glycerol-phosphate → H2O + imidazole acetol-phosphate | cytosol | 4.2.1.19 | - | -
L-Histidine:beta-alanine ligase (AMP-forming) | ATP + beta-Alanine + L-Histidine → PPi + AMP + Carnosine | cytosol | 6.3.2.11 | - | -
L-Histidinol-phosphate phosphohydrolase | H2O + L-histidinol-phosphate → Phosphate + H+ + L-Histidinol | cytosol | 3.1.3.15 | - | -
N(pai)-Methyl-L-histidine:beta-alanine ligase (AMP-forming) | ATP + beta-Alanine + 1-Methylhistidine → PPi + AMP + Anserine | cytosol | 3.4.13.20, 6.3.2.11 | - | -
Imidazole acetaldehyde:NAD+ oxidoreductase | H2O + NAD + Imidazole acetaldehyde → NADH + 2 H+ + 4-Imidazoleacetate | cytosol | 1.2.1.3 | - | -
N-Methylhistamine:oxygen oxidoreductase (deaminating) | H2O + O2 + 3-Methylhistamine → NH3 + H2O2 + Methylimidazoleacetaldehyde | cytosol | 1.4.3.4 | - | -